DTTP biosynthesis in Kluyvera georgiana ATCC 51603

Class: Pyrimidine metabolism. Proteins placed by automatic annotation (unreviewed entries).

Member: thymidylate synthase (EC 2.1.1.45). Genes: thyA (M989_01012, A0A1B7K5M7)
  dUMP + (6R)-5,10-methylene-5,6,7,8-tetrahydrofolate = 7,8-dihydrofolate + dTMP [RHEA:12104]
